Lipopolysaccharide biosynthesis in Bacteroides togonis (metagenomic species pangenome msp_0187)
Subsystem of Gut microbiome atlas model msp_0187, a genome-scale metabolic model of Bacteroides togonis (metagenomic species pangenome msp_0187). It holds 10 reactions.
The model file names no subsystems; reactions are grouped by the subsystem or pathway that their identifiers have in BiGG, VMH, KEGG or MetaCyc, so a group may be only a fragment of its pathway.

1. 3-Deoxy-D-manno-octulosonate-8-phosphate 8-phosphohydrolase, EC 3.1.3.45
   H2O + 3-Deoxy-D-manno-octulosonate8-phosphate -> Phosphate + H+ + KDO  (cytosol)

2. CTP:3-deoxy-D-manno-octulosonate cytidylyltransferase, EC 2.7.7.38
   CTP + KDO -> PPi + CMP-KDO  (cytosol)

3. sedoheptulose 7-phosphate isomerase, EC 5.-.-.-
   Sedoheptulose7-phosphate <-> D-Glycero-D-manno-heptose7-phosphate  (cytosol)

4. (R)-3-Hydroxytetradecanoly-[acyl-carrier-protein]:UDP-N-acetyl-, EC 2.3.1.129
   UDP-N-acetylglucosamine + HMA -> UDP-3-O-(beta-hydroxymyristoyl)-N-acetylglucosamine + ACP  (cytosol)

5. UDP-3-O-acetylglucosamine deacetylase, EC 3.5.1.-
   H2O + UDP-3-O-(beta-hydroxymyristoyl)-N-acetylglucosamine -> Acetate + UDP-3-O-(beta-hydroxymyristoyl)-D-glucosamine  (cytosol)

6. UDP-3-O-(3-hydroxymyristoyl)glucosamine acyltransferase, EC 2.3.1.-
   UDP-3-O-(beta-hydroxymyristoyl)-D-glucosamine + HMA -> H+ + UDP-2,3-bis(3-hydroxytetradecanoyl)glucosamine + ACP  (cytosol)

7. UDP-2,3-bis(3-hydroxytetradecanoyl)glucosamine diphosphatase, EC 3.6.1.-
   H2O + UDP-2,3-bis(3-hydroxytetradecanoyl)glucosamine -> UMP + Lipid X  (cytosol)

8. UDP-2,3-bis(3-hydroxytetradecanoyl)-beta-D-glucosamine:2,3-bis-(3-, EC 2.4.1.182
   UDP-2,3-bis(3-hydroxytetradecanoyl)glucosamine + Lipid X <-> UDP + Lipid A disaccharide  (cytosol)

9. ATP:2,3,2',3'-tetrakis(3-hydroxytetradecanoyl)-D-glucosaminyl-beta-, EC 2.7.1.130
   ATP + Lipid A disaccharide -> ADP + Lipid IV(A)  (cytosol)

10. Endotoxin Synthesis (lauroyl transferase), EC 2.3.1.-
   kdo2-lipid iva + Dodecanoyl-ACP -> Lauroyl-KDO2-lipid IV(A) + ACP  (cytosol)